D-ribose degradation in Mesorhizobium hungaricum

Class: Carbohydrate metabolism. Proteins placed by automatic annotation (unreviewed entries).

Sub-pathway: D-ribose 5-phosphate from beta-D-ribopyranose
Step 2 of 2: ribokinase (EC 2.7.1.15). Genes: rbsK (QV13_06050, A0A1C2E546)
  D-ribose + ATP = D-ribose 5-phosphate + ADP + H(+) [RHEA:13697]
